Organism: Neorhizobium alkalisoli. Proteins placed by automatic annotation (unreviewed entries).

Sub-pathway: CO(2) and NH(3) from urea (urease route)
Step 1 of 1: urease (EC 3.5.1.5). Genes: ureB (FHW37_11211, A0A561QAH7), ureA (FHW37_11210, A0A561QAI0), ureC (FHW37_11212, A0A561QAI1), ureB (FHW37_103732, A0A561QWU2), ureC (FHW37_103729, A0A561QWX7), ureA (FHW37_103734, A0A561QWZ1)
  urea + 2 H2O + H(+) = hydrogencarbonate + 2 NH4(+) [RHEA:20557]

Pathway: urea degradation (nitrogen metabolism) in Neorhizobium alkalisoli.
